Organism: Triticum turgidum
Source: MapMan bin assignment (PLAZA 5.0)

Component ARP4 (4):
TRITD5Av1G193100, TRITD5Bv1G185410, TRITD6Av1G065020, TRITD6Bv1G071410

Component YAF9 (2):
TRITD4Av1G240330, TRITD7Av1G021120

Recruitment factor component SWC4 (2):
TRITD1Av1G204760, TRITD1Bv1G196050

MapMan bin: Chromatin organisation > nucleosome remodeling > SWR1 chromatin remodeling complex > SWR1/NuA4-complexes shared module
Identifier: 12.4.4.7
Parent bin: Chromatin organisation > nucleosome remodeling > SWR1 chromatin remodeling complex
Child terms with annotated genes: Chromatin organisation > nucleosome remodeling > SWR1 chromatin remodeling complex > SWR1/NuA4-complexes shared module > component ARP4 (4); Chromatin organisation > nucleosome remodeling > SWR1 chromatin remodeling complex > SWR1/NuA4-complexes shared module > component YAF9 (2); Chromatin organisation > nucleosome remodeling > SWR1 chromatin remodeling complex > SWR1/NuA4-complexes shared module > recruitment factor component SWC4 (2)
